EMBL GEMs Ottowia thiooxydans DSM 14619: Membrane Metabolism
Organism: Ottowia thiooxydans DSM 14619
11 reactions and 2 genes.
The model file names no subsystems; reactions are grouped by the subsystem or pathway that their identifiers have in BiGG, VMH, KEGG or MetaCyc, so a group may be only a fragment of its pathway.

1. FASm220
   3 H+ + (S)-Methylmalonyl-CoA + 2 NADPH + Arachidic acid → CO2 + CoA + H2O + 2 NADP+ + Methyl behenic acid  (cytosol)
   Genes: WP_051237175.1

2. FASm240
   3 H+ + (S)-Methylmalonyl-CoA + 2 NADPH + Methyl behenic acid → CO2 + CoA + H2O + 2 NADP+ + Dimethyl lignoceric acid  (cytosol)
   Genes: WP_051237175.1

3. FASm260
   3 H+ + (S)-Methylmalonyl-CoA + 2 NADPH + Dimethyl lignoceric acid → CO2 + CoA + H2O + 2 NADP+ + Tri-methyl hexacosanoate  (cytosol)
   Genes: WP_051237175.1

4. FASm280
   3 H+ + (S)-Methylmalonyl-CoA + 2 NADPH + Tri-methyl hexacosanoate → CO2 + CoA + H2O + 2 NADP+ + Tetra-methyl octacosanoate  (cytosol)
   Genes: WP_051237175.1

5. PDIMAS
   2 H+ + 2 Tetra-methyl octacosanoate + Phthiocerol A → 2 H2O + Phthiocerol dimycocerosate A (Mtb)  (cytosol)
   Genes: WP_084651518.1

6. GGLUCT2
   5 L Glutamyl L alanine → L-Alanine + 5-Oxoproline  (cytosol)

7. ARACHTA
   Acyl carrier protein + Arachidyl coenzyme A ⇌ CoA + Eicosanoyl-ACP (n-C20:0)  (cytosol)

8. PREPTHS
   14 H+ + 2 Malonyl-CoA + 2 (S)-Methylmalonyl-CoA + 10 NADPH + Eicosanoyl-ACP (n-C20:0) → 2 CO2 + 4 CoA + 5 H2O + 10 NADP+ + Phthiocerol precursor bound ACP  (cytosol)

9. PREPHACPH
   H2O + Phthiocerol precursor bound ACP → Acyl carrier protein + H+ + Phthiocerol precursor  (cytosol)

10. PHTHDLS
   H+ + Phthiocerol precursor → CO2 + Phthiodolone  (cytosol)

11. PHTHS
   S-Adenosyl-L-methionine + NADPH + Phthiodolone → S-Adenosyl-L-homocysteine + NADP+ + Phthiocerol A  (cytosol)

Genes: WP_051237175.1, WP_084651518.1